# Protein processing in endoplasmic reticulum - Pyrobaculum neutrophilum
KEGG pathway tne04141
Organism: Pyrobaculum neutrophilum (Prokaryotes > Archaea > Thermoproteota > Pyrobaculum)
The steps and any description are KEGG's general ones. This genome's genes are matched to them by orthology.
Class: Genetic Information Processing > Folding, sorting and degradation

[Genes]
  Tneu_1689: Dolichyl-diphosphooligosaccharide--protein glycotransferase [K07151; EC 2.4.99.18]
  Tneu_1619: AAA family ATPase, CDC48 subfamily [K13525]
  Tneu_1983: AAA family ATPase, CDC48 subfamily [K13525]
  Tneu_1437: heat shock protein Hsp20 [K13993]
  Tneu_1620: heat shock protein Hsp20 [K13993]
  Tneu_1687: translation initiation factor 2, alpha subunit [K03237]
